Organism: Nitrobacter vulgaris. Proteins placed by automatic annotation (unreviewed entries).

Member: fructose-bisphosphate aldolase (EC 4.1.2.13). Genes: B2M20_17175 (A0A1V4HUI1)
  beta-D-fructose 1,6-bisphosphate = D-glyceraldehyde 3-phosphate + dihydroxyacetone phosphate [RHEA:14729]

Pathway: Calvin cycle (carbohydrate biosynthesis) in Nitrobacter vulgaris.
